Path2Models BMID000000142685: Tropane, piperidine and pyridine alkaloid biosynthesis
Organism: Exiguobacterium antarcticum (strain B7)
2 reactions and 2 genes.
The model assigns no subsystems; reactions are grouped by the KEGG pathway of their KEGG reaction, so a group may be only a fragment of its pathway. Arrows are two-way because the pipeline did not curate directions.

reaction | equation | compartment | EC | gene rule | PMID
MNXR32168_i: L-Phenylalanine:2-oxoglutarate aminotransferase | 2-oxoglutarate + L-phenylalanine <=> keto-phenylpyruvate + L-glutamate | intracellular | 2.6.1.1, 2.6.1.24, 2.6.1.42, 2.6.1.5, 2.6.1.57, 2.6.1.58, 2.6.1.60, 2.6.1.7, 2.6.1.9 | Eab7_2209 or Eab7_1624 | -
MNXR8072_i: L-phenylalanine:pyruvate aminotransferase | pyruvate + L-phenylalanine <=> keto-phenylpyruvate + L-alanine zwitterion | intracellular | 2.6.1.58 | Eab7_1624 or Eab7_2209 | -